Cell cycle organisation > mitosis and meiosis > meiotic recombination > meiotic crossover > RTR Holliday junction dissolution complex > helicase component RecQ4A
Brassica oleracea, MapMan bin assignment (PLAZA 5.0)

Identifier: 13.3.5.5.3.1
Parent bin: Cell cycle organisation > mitosis and meiosis > meiotic recombination > meiotic crossover > RTR Holliday junction dissolution complex

Genes assigned to this bin (3):
- BolC8t52382H
- BolC9t55007H
- BolC8t49040H
